GDP-L-fucose biosynthesis via de novo pathway in Mycobacterium riyadhense

Class: Nucleotide-sugar biosynthesis. Proteins placed by automatic annotation (unreviewed entries).

Sub-pathway: GDP-L-fucose from GDP-alpha-D-mannose
Step 2 of 2: GDP-L-fucose synthase (EC 1.1.1.271). Genes: fcl (AWC22_27420, A0A1X2BW16)
  GDP-beta-L-fucose + NADP(+) = GDP-4-dehydro-alpha-D-rhamnose + NADPH + H(+) [RHEA:18885]
